Molybdopterin biosynthesis in Phytomonospora endophytica

Class: Cofactor biosynthesis. Proteins placed by automatic annotation (unreviewed entries).

Member: molybdopterin molybdotransferase (EC 2.10.1.1). Genes: HNR73_007854 (A0A841FUC4), HNR73_007641 (A0A841FYC6)
  adenylyl-molybdopterin + molybdate = Mo-molybdopterin + AMP + H(+) [RHEA:35047]
Member: GTP 3',8-cyclase (EC 4.1.99.22). Genes: moaA (HNR73_007843, A0A841FVX9)
  GTP + AH2 + S-adenosyl-L-methionine = (8S)-3',8-cyclo-7,8-dihydroguanosine 5'-triphosphate + 5'-deoxyadenosine + L-methionine + A + H(+) [RHEA:49576]
Member: cyclic pyranopterin monophosphate synthase (EC 4.6.1.17). Genes: moaC (HNR73_007852, A0A841FYY7)
  (8S)-3',8-cyclo-7,8-dihydroguanosine 5'-triphosphate = cyclic pyranopterin phosphate + diphosphate [RHEA:49580]
